MapMan bin: Lipid metabolism > fatty acid biosynthesis > mitochondrial fatty acid synthase (mtFAS) system > hydroxyacyl-ACP dehydratase (mtHD)
Species: Vanilla planifolia
Database: MapMan bin assignment (PLAZA 5.0)
Identifier: 5.1.5.6
Parent bin: Lipid metabolism > fatty acid biosynthesis > mitochondrial fatty acid synthase (mtFAS) system

Genes assigned to this bin (1):
- HPP92_005092
